Cornified envelope formation - Silene latifolia (white campion)
KEGG pathway slaf04382
Organism: Silene latifolia (white campion) (Eukaryotes > Plants > Eudicots > Pink family)
Derived from the reference map by orthology, which does not show that the pathway is active here.
Only part of this genome's gene assignments is listed here.
Class: Organismal Systems > Development and regeneration

Genes:
141652815: long chain base biosynthesis protein 2a-like [K00654; EC 2.3.1.50]
141623726: serine/threonine-protein phosphatase PP2A-2 catalytic subunit-like [K04382; EC 3.1.3.16]
141626216: serine/threonine-protein phosphatase PP2A-2 catalytic subunit-like [K04382; EC 3.1.3.16]
